# Enzyme classification > EC_5 isomerases > EC_5.4 intramolecular transferase

Organism: Secale cereale
Source: MapMan bin assignment (PLAZA 5.0)

Genes assigned to this bin (6):
GWHGASIY008632, GWHGASIY009477, GWHGASIY009480, GWHGASIY014426, GWHGASIY016373, GWHGASIY019998

Identifier: 50.5.4
Parent bin: Enzyme classification > EC_5 isomerases
